Organism: Chenopodium quinoa
Source: MapMan bin assignment (MapMan store resource 546)

Genes assigned to this bin (3):
- aur62010118-ra
- aur62026844-ra
- aur62037207-ra

MapMan bin: Multi-process regulation > circadian clock system > evening element regulation > transcriptional co-activator (LNK)
Identifier: 27.1.6.1
Parent bin: Multi-process regulation > circadian clock system > evening element regulation
